A KEGG organism pathway
Organism: Cryptosporidium parvum (Eukaryotes > Protists > Alveolates > Apicomplexans)
Genes are placed on KEGG's reference pathway by orthology. The organism may not use every step.

[Reaction sequence 1]
1) Ethanolamine => Ethanolamine phosphate. ATP + Ethanolamine <=> ADP + Ethanolamine phosphate (R01468, EC 2.7.1.82). Catalysed by ethanolamine kinase: cgd5_720.
2) Ethanolamine phosphate => CDP-ethanolamine. CTP + Ethanolamine phosphate <=> Diphosphate + CDP-ethanolamine (R02038, EC 2.7.7.14). Catalysed by ethanolamine-phosphate cytidylyltransferase: cgd7_2950.
3) CDP-ethanolamine => Phosphatidylethanolamine. CDP-ethanolamine + 1,2-Diacyl-sn-glycerol <=> CMP + Phosphatidylethanolamine (R02057, EC 2.7.8.1). Catalysed by ethanolaminephosphotransferase: cgd4_2790, cgd4_390.

[Reaction sequence 2 (genes listed for only part of it)]
1) Phosphatidate => CDP-diacylglycerol. CTP + Phosphatidate <=> Diphosphate + CDP-diacylglycerol (R01799, EC 2.7.7.41). Catalysed by phosphatidate cytidylyltransferase: cgd7_450.
2) CDP-diacylglycerol => Phosphatidylserine. Reaction R01800. No gene is listed for this step.
3) Phosphatidylserine => Phosphatidylethanolamine. Phosphatidylserine <=> Phosphatidylethanolamine + CO2 (R02055, EC 4.1.1.65). Catalysed by phosphatidylserine decarboxylase: cgd3_2100.

[Further reactions]
* Choline phosphate => CDP-choline. CTP + Choline phosphate <=> Diphosphate + CDP-choline (R01890, EC 2.7.7.15). Catalysed by choline-phosphate cytidylyltransferase: cgd8_1150.
* Phosphatidate => 1,2-Diacyl-sn-glycerol. Phosphatidate + H2O <=> 1,2-Diacyl-sn-glycerol + Orthophosphate (R02239, EC 3.1.3.4). Catalysed by phosphatidate phosphatase LPIN: cgd3_3210.
* 1,2-Diacyl-sn-glycerol => Phosphatidate. ATP + 1,2-Diacyl-sn-glycerol <=> ADP + Phosphatidate (R02240, EC 2.7.1.107). Catalysed by diacylglycerol kinase (ATP): cgd4_4340, cgd3_2630.
* Phosphatidylcholine => 1-Acyl-sn-glycero-3-phosphocholine. Phosphatidylcholine + H2O <=> 1-Acyl-sn-glycero-3-phosphocholine + Fatty acid (R01315, EC 3.1.1.4). Catalysed by TAG lipase / steryl ester hydrolase / phospholipase A2 / LPA acyltransferase: cgd2_4050.
* sn-Glycero-3-phosphocholine => sn-Glycerol 3-phosphate + Choline. sn-Glycero-3-phosphocholine + H2O <=> Choline + sn-Glycerol 3-phosphate (R01030, EC 3.1.4.46). Catalysed by glycerophosphoryl diester phosphodiesterase: cgd4_2590.
* sn-Glycerol 3-phosphate <=> Glycerone phosphate. sn-Glycerol 3-phosphate + NAD+ <=> Glycerone phosphate + NADH + H+ (R00842, EC 1.1.1.8). Catalysed by glycerol-3-phosphate dehydrogenase (NAD+): cgd2_210.
* 1-Acyl-sn-glycerol 3-phosphate => Phosphatidate. Phosphatidate + CoA <=> 1-Acyl-sn-glycerol 3-phosphate + Acyl-CoA (R02241, EC 2.3.1.51). Catalysed by 1-acyl-sn-glycerol-3-phosphate acyltransferase: cgd8_1400; TAG lipase / steryl ester hydrolase / phospholipase A2 / LPA acyltransferase: cgd2_4050.
* sn-Glycerol 3-phosphate => 1-Acyl-sn-glycerol 3-phosphate. sn-Glycerol 3-phosphate + Acyl-CoA <=> 1-Acyl-sn-glycerol 3-phosphate + CoA (R00851, EC 2.3.1.15). Catalysed by glycerol-3-phosphate O-acyltransferase / dihydroxyacetone phosphate acyltransferase: cgd6_1270.
* 2-Acyl-sn-glycero-3-phosphocholine => sn-Glycero-3-phosphocholine. 2-Acyl-sn-glycero-3-phosphocholine + H2O <=> sn-Glycero-3-phosphocholine + Fatty acid (R02747, EC 3.1.1.5). Catalysed by lysophospholipase II: cgd1_3750.
* Phosphatidylethanolamine => 1-Acyl-sn-glycero-3-phosphoethanolamine. Phosphatidylethanolamine + H2O <=> 1-Acyl-sn-glycero-3-phosphoethanolamine + Fatty acid (R02053, EC 3.1.1.4). Catalysed by TAG lipase / steryl ester hydrolase / phospholipase A2 / LPA acyltransferase: cgd2_4050.
* sn-Glycero-3-phosphoethanolamine => Ethanolamine + sn-Glycerol 3-phosphate. sn-Glycero-3-phosphoethanolamine + H2O <=> Ethanolamine + sn-Glycerol 3-phosphate (R01470, EC 3.1.4.46). Catalysed by glycerophosphoryl diester phosphodiesterase: cgd4_2590.
* 2-Acyl-sn-glycero-3-phosphoethanolamine => sn-Glycero-3-phosphoethanolamine. 2-Acyl-sn-glycero-3-phosphoethanolamine + H2O <=> Fatty acid + sn-Glycero-3-phosphoethanolamine (R03417, EC 3.1.1.5). Catalysed by lysophospholipase II: cgd1_3750.
* Phosphatidylglycerol => Cardiolipin. 2 Phosphatidylglycerol <=> Cardiolipin + Glycerol (R07390, EC 2.7.8.-). Catalysed by cardiolipin synthase A/B: cgd3_2940.
* CDP-diacylglycerol => 1-Phosphatidyl-D-myo-inositol. CDP-diacylglycerol + myo-Inositol <=> CMP + 1-Phosphatidyl-D-myo-inositol (R01802, EC 2.7.8.11). Catalysed by CDP-diacylglycerol--inositol 3-phosphatidyltransferase: cgd8_560.

Name of this pathway: Glycerophospholipid metabolism - Cryptosporidium parvum
KEGG pathway cpv00564
Class: Metabolism > Lipid metabolism

[Modules complete in this genome]
* Phosphatidylethanolamine (PE) biosynthesis, ethanolamine => PE (M00092)
